LPS core biosynthesis in Adhaeribacter pallidiroseus

Class: Bacterial outer membrane biogenesis. Proteins placed by automatic annotation (unreviewed entries).

Member: lipid IVA 3-deoxy-D-manno-octulosonic acid transferase (EC 2.4.99.12). Genes: kdtA (AHMF7616_02126, A0A369QF38)
  lipid IVA (E. coli) + CMP-3-deoxy-beta-D-manno-octulosonate = alpha-Kdo-(2->6)-lipid IVA (E. coli) + CMP + H(+) [RHEA:28066]
